Cobalamin transport and metabolism - Sediminispirochaeta smaragdinae
KEGG pathway ssm04980
Organism: Sediminispirochaeta smaragdinae (Prokaryotes > Bacteria > Spirochaetota > Sediminispirochaeta)
The steps and any description are KEGG's general ones. This genome's genes are matched to them by orthology.
Class: Organismal Systems > Digestive system

Interactions and regulation (reference wiring, genes placed by orthology)
  Spirs_3122 [MMAB] activates Cob(II)alamin by binding.

Genes
  Spirs_3122: ATP/cobalamin adenosyltransferase [K00798; EC 2.5.1.17]
  Spirs_0608: homocysteine S-methyltransferase [K00548; EC 2.1.1.13]
